S-adenosyl-L-methionine biosynthesis in Martinezella jaguaris

Class: Amino-acid biosynthesis. Proteins placed by automatic annotation (unreviewed entries).

Other members. Genes: CCGE525_03085 (A0A387FHC1)
